Pathway: Phosphotransferase system (PTS) - Pseudomonas asgharzadehiana
KEGG pathway pasg02060
Organism: Pseudomonas asgharzadehiana (Prokaryotes > Bacteria > other Gammaproteobacteria > Pseudomonas)
The steps and any description are KEGG's general ones. This genome's genes are matched to them by orthology.
Class: Environmental Information Processing > Membrane transport

The phosphoenolpyruvate (PEP)-dependent phosphotransferase system (PTS) is a major mechanism used by bacteria for uptake of carbohydrates, particularly hexoses, hexitols, and disaccharides, where the source of energy is from PEP. The PTS consists of two general components, enzyme I (EI) and histidine phosphocarrier protein (HPr), and of membrane-bound sugar specific permeases (enzymes II). Each enzyme II (EII) complex consists of one or two hydrophobic integral membrane domains (domains C and D) and two hydrophilic domains (domains A and B). EII complexes may exist as distinct proteins or as a single multidomain protein. The PTS catalyzes the uptake of carbohydrates and their conversion into their respective phosphoesters during transport. There are four successive phosphoryl transfers in the PTS. Initial autophosphorylation of EI, using PEP as a substrate, is followed by transfer of the phosphoryl group from EI to HPr. EIIA catalyzes the self-phosphoryl transfer from HPr after which the phosphoryl group is transferred to histidine or cysteine residues of EIIB. The sugar is transported through the membrane-bound EIIC and is phosphorylated by the appropriate sugar-specific EIIB.

## Interactions and regulation (reference wiring, genes placed by orthology)
ptsP activates KSS96_04855 [fruA] by phosphorylation.
pfkB is linked to beta-D-Fructose 1,6-bisphosphate (relation type not given).
N-Acetyl-D-glucosamine is linked to nagE (relation type not given).
nagE is linked to N-Acetyl-D-glucosamine 6-phosphate (relation type not given).
ptsP activates KSS96_05200 [ptsO] by phosphorylation.
KSS96_05200 [ptsO] activates ptsN by phosphorylation.
Nitrogen is linked to ptsN (relation type not given).
alpha,alpha-Trehalose is linked to treP (relation type not given).
treP is linked to alpha,alpha'-Trehalose 6-phosphate (relation type not given).
Cellobiose/Chitobiose is linked to KSS96_13440 [celB] (relation type not given).
KSS96_13440 [celB] is linked to N,N'-Diacetylchitobiose 6'-phosphate/6-Phospho-beta-D-glucosyl-(1,4)-D-glucose (relation type not given).

## Genes
nagE (KSS96_23375): N-acetylglucosamine-specific PTS transporter subunit IIBC [K02804; EC 2.7.1.193]
treP (KSS96_23415): PTS system trehalose-specific EIIBC component [K02819; EC 2.7.1.201]
KSS96_13440: EAL domain-containing protein [K02761]
ptsP (KSS96_23370): phosphoenolpyruvate--protein phosphotransferase [K23993; EC 2.7.3.9, 2.7.1.202]
ptsP (KSS96_23400): phosphoenolpyruvate--protein phosphotransferase [K23993; EC 2.7.3.9, 2.7.1.202]
ptsP (KSS96_04845): phosphoenolpyruvate--protein phosphotransferase [K23993; EC 2.7.3.9, 2.7.1.202]
KSS96_04855: PTS fructose-like transporter subunit IIB [K02770; EC 2.7.1.202]
pfkB (KSS96_04850): 1-phosphofructokinase [K00882; EC 2.7.1.56]
ptsP (KSS96_27210): phosphoenolpyruvate--protein phosphotransferase [K08484; EC 2.7.3.9]
KSS96_05200: HPr family phosphocarrier protein [K08485]
ptsN (KSS96_05210): PTS IIA-like nitrogen regulatory protein PtsN [K02806; EC 2.7.1.-]
